One subsystem of PlantCoreMetabolism v2.0.0 (sshameer/Vallarino_et_al_2021), a genome-scale metabolic model of Solanum lycopersicum: 5 reactions and 13 genes.

reaction | equation | compartment | EC | gene rule | PMID
CDPKIN-RXN:NIL | 0.21 CDP + 0.79 CDP + 0.9 ATP + 0.1 aATP + 0.1 H+ → 0.79 CTP + 0.2 aADP + 0.21 CTP + 0.8 ADP | mitochondrion | 2.7.4.6 | LOC101262221 or NDK or LOC101244761 | -
UDPKIN-RXN:NIL | 0.5 aUDP + 0.15 H+ + 0.5 UDP + 0.35 aATP + 0.65 ATP ⇌ 0.5 aUTP + 0.5 UTP + 0.5 ADP + 0.5 aADP | cytoplasm | 2.7.4.6 | LOC101244761 or NDK or LOC101262221 | -
CDPKIN-RXN:NIL | 0.21 CTP + 0.8 ADP + 0.2 aADP + 0.79 CTP ⇌ 0.1 H+ + 0.9 ATP + 0.1 aATP + 0.21 CDP + 0.79 CDP | plastid | 2.7.4.6 | LOC101262221 or NDK or LOC101244761 | -
CTPSYN-RXN:CTP synthetase | L-Glutamine + 0.9 ATP + 0.1 aATP + 0.18 UTP + H2O + 0.82 UTP → 0.2 aADP + 0.8 ADP + 0.21 CTP + L-Glutamate + 3.51 H+ + 0.79 CTP + Pi | plastid | 6.3.4.2 | Solyc06g016800_._2 or Solyc02g086402_._1 or Solyc01g098530_._3 or LOC101244545 or LOC101247459 or Solyc01g098527_._1 or Solyc02g088940_._3 or Solyc02g084310_._2 or Solyc02g090040_._2 or LOC101257698 | -
UDPKIN-RXN:NIL | 0.19 aUDP + 0.9 ATP + 1.73 H+ + 0.1 aATP + 0.81 UDP ⇌ 0.2 aADP + 0.82 UTP + 0.8 ADP + 0.18 UTP | plastid | 2.7.4.6 | LOC101244761 or NDK or LOC101262221 | -

Subsystem: pyrimidineribonucleotidesinterconversion